One subsystem of 1288410.14 (emmamglass/ProbioticsAndWomensHealth), a genome-scale metabolic model of Pseudomonas guariconensis: 14 reactions and 10 genes.
The model file names no subsystems; reactions are grouped by the subsystem or pathway that their identifiers have in BiGG, VMH, KEGG or MetaCyc, so a group may be only a fragment of its pathway.
Gene identifiers with a prefix, such as pfk:PFAS1_09710, appear to be sequence matches in KEGG and can belong to other species.

- 2-Hydroxy-5-methyl-cis,cis-muconate ⇌ 2-Oxo-5-methyl-cis-muconate in the cytosol. 2-Hydroxy-5-Methyl-Cis,Cis-Muconate 2-Oxo-5-Methyl-Cis-Muconate Isomerase (EC 5.3.2.-), encoded by pfk:PFAS1_09710.
- Toluate + NADPH + O2 + H+ → 4-Methylcyclohexa-3,5-diene-1,2-cis-diol-1-carboxylic acid + NADP in the cytosol. rxn03603 (EC 1.14.12.-), encoded by ppg:PputGB1_2687 or hoh:Hoch_5279 or psv:PVLB_12215 or ppt:PPS_2763.
- NAD + 4-Methylcyclohexa-3,5-diene-1,2-cis-diol-1-carboxylic acid → 4-Methylcatechol + NADH + CO2 in the cytosol. Cis-1,2-Dihydroxy-4-Methylcyclohexa-3,5-Diene-1-Carboxylate:Nad+ Oxidoreductase (Decarboxylating) (EC 1.3.1.67), encoded by pput:L483_17645.
- 4-Methylcatechol + O2 → 2-Hydroxy-5-methyl-cis,cis-muconic semialdehyde + H+ in the cytosol. 4-Methylcatechol:oxygen 2,3-oxidoreductase(decyclizing) (EC 1.13.11.2), encoded by fre:Franean1_3736.
- NADP + 4-Methylcyclohexa-3,5-diene-1,2-cis-diol-1-carboxylic acid → NADPH + CO2 + 4-Methylcatechol in the cytosol. Cis-1,2-Dihydroxy-4-Methylcyclohexa-3,5-Diene-1-Carboxylate:Nadp+ Oxidoreductase (Decarboxylating) (EC 1.3.1.67), encoded by pput:L483_17645.
- o-Toluate + NADH + O2 + H+ → 1,2-Dihydroxy-6-methylcyclohexa-3,5-dienecarboxylate + NAD in the cytosol. rxn03728 (EC 1.14.12.-), encoded by ppg:PputGB1_2687 or hoh:Hoch_5279 or psv:PVLB_12215 or ppt:PPS_2763.
- 1,2-Dihydroxy-6-methylcyclohexa-3,5-dienecarboxylate + NAD → NADH + CO2 + 3-Methylcatechol in the cytosol. 1,2-Dihydroxy-6-Methylcyclohexa-3,5-Dienecarboxylate:Nad+ Oxidoreductase (Decarboxylating) (EC 1.3.1.68), encoded by pput:L483_17645.
- 3-Methylcatechol + O2 → 2-Hydroxy-6-oxo-hept-2,4-dienoate + H+ in the cytosol. 3-Methylcatechol:oxygen 2,3-oxidoreductase(decyclizing) (EC 1.13.11.2), encoded by fre:Franean1_3736.
- NADH + O2 + H+ + Toluate → 4-Methylcyclohexa-3,5-diene-1,2-cis-diol-1-carboxylic acid + NAD in the cytosol. benzoate 1,2-dioxygenase (EC 1.14.12.-), encoded by ppg:PputGB1_2687 or hoh:Hoch_5279 or psv:PVLB_12215 or ppt:PPS_2763.
- m-toluate + NADH + O2 + H+ → 1,2-Dihydroxy-3-methylcyclohexa-3,5-dienecarboxylate + NAD in the cytosol. benzoate 1,2-dioxygenase (EC 1.14.12.-), encoded by ppg:PputGB1_2687 or hoh:Hoch_5279 or psv:PVLB_12215 or ppt:PPS_2763.
- 1,2-Dihydroxy-3-methylcyclohexa-3,5-dienecarboxylate + NAD → NADH + CO2 + 3-Methylcatechol in the cytosol. 1,6-Dihydroxy-5-Methylcyclohexa-2,4-Dienecarboxylate:Nad+ Oxidoreductase (Decarboxylating) (EC 1.3.1.-), encoded by pput:L483_17645.
- 2-Hydroxy-cis-hex-2,4-dienoate + H2O ⇌ 4-Hydroxy-2-oxohexanoate in the cytosol. 4-Hydroxy-2-oxohexanoate hydro-lyase (EC 4.2.1.80), encoded by pke:DLD99_14750.
- Propanal + Pyruvate ⇌ 4-Hydroxy-2-oxohexanoate in the cytosol. 4-hydroxy-2-oxopentanoate aldolase(p-xylene) (EC 4.1.3.-, 4.1.3.39, 4.1.3.43), encoded by ppuu:PputUW4_01662.
- NAD + CoA + Propanal ⇌ NADH + H+ + Propionyl-CoA in the cytosol. Propanal:Nad+ Oxidoreductase (Coa-Acylating) (EC 1.2.1.-, 1.2.1.87), encoded by ppuu:PputUW4_01661.

Subsystem: Xylene degradation